Pathway: Glycerolipid metabolism - Methylibium petroleiphilum
KEGG pathway mpt00561
Organism: Methylibium petroleiphilum (Prokaryotes > Bacteria > Betaproteobacteria > Methylibium)
The steps and any description are KEGG's general ones. This genome's genes are matched to them by orthology.
Class: Metabolism > Lipid metabolism

Reactions
* 1-Acyl-sn-glycerol 3-phosphate => Phosphatidate. Phosphatidate + CoA <=> 1-Acyl-sn-glycerol 3-phosphate + Acyl-CoA (R02241, EC 2.3.1.51). Catalysed by 1-acyl-sn-glycerol-3-phosphate acyltransferase: Mpe_A0710, Mpe_A3378.
* 1,2-Diacyl-sn-glycerol => Triacylglycerol. Triacylglycerol + CoA <=> 1,2-Diacyl-sn-glycerol + Acyl-CoA (R02251, EC 2.3.1.20). Catalysed by wax synthase / diacylglycerol O-acyltransferase: Mpe_A3084.
* Glycerol => sn-Glycerol 3-phosphate. ATP + Glycerol <=> ADP + sn-Glycerol 3-phosphate (R00847, EC 2.7.1.30). Catalysed by glycerol kinase: Mpe_A3665.
* Acyl phosphate + sn-Glycerol 3-phosphate => 1-Acyl-sn-glycerol 3-phosphate. Acyl phosphate + sn-Glycerol 3-phosphate <=> 1-Acyl-sn-glycerol 3-phosphate + Orthophosphate (R12241, EC 2.3.1.275). Catalysed by acyl phosphate:glycerol-3-phosphate acyltransferase: Mpe_A2760.
* 1,2-Diacyl-sn-glycerol => Phosphatidate. ATP + 1,2-Diacyl-sn-glycerol <=> ADP + Phosphatidate (R02240, EC 2.7.1.107). Catalysed by diacylglycerol kinase (ATP): Mpe_A2110.
* 1,2-Diacyl-sn-glycerol => 1,2-Diacyl-3-alpha-D-glucosyl-sn-glycerol. UDP-glucose + 1,2-Diacyl-sn-glycerol <=> UDP + 1,2-Diacyl-3-alpha-D-glucosyl-sn-glycerol (R10850, EC 2.4.1.337). Catalysed by 1,2-diacylglycerol 3-alpha-glucosyltransferase/glucuronosyltransferase: Mpe_A1453, Mpe_A3011.
* D-Glyceraldehyde <=> D-Glycerate. D-Glyceraldehyde + NAD+ + H2O <=> D-Glycerate + NADH + H+ (R01752, EC 1.2.1.3). Catalysed by aldehyde dehydrogenase (NAD+): Mpe_A2577.
* D-Glycerate => 2-Phospho-D-glycerate. D-Glycerate + ATP <=> 2-Phospho-D-glycerate + ADP (R08572, EC 2.7.1.165). Catalysed by glycerate 2-kinase: Mpe_A0976, Mpe_A3263.
* Acyl-[acyl-carrier protein] => Acyl phosphate. Acyl-[acyl-carrier protein] + Orthophosphate <=> Acyl phosphate + Acyl-carrier protein (R12240, EC 2.3.1.274). Catalysed by phosphate acyltransferase: Mpe_A0635.
